A KEGG organism pathway
Organism: Capricornis sumatraensis (Sumatran serow) (Eukaryotes > Animals > Mammals > Artiodactyla)
Genes are placed on KEGG's reference pathway by orthology. The organism may not use every step.

Interactions and regulation (reference wiring, genes placed by orthology)
* Key: -> activation, -| inhibition, => induced expression, =| repressed expression, --- binding, -+- dissociation, ..> indirect effect, -/- lost interaction, ... state change.
* CAMK2B group (CAMK2B, CAMK2D, CAMK2A, CAMK2G) -> NOS1 (phosphorylation)
* CAMK2B group -> MAPK3/MAPK1 (indirect effect)
* NOS1 is linked to MAPK3/MAPK1 and RASD1 via Nitric oxide
* NOS1 --- NOS1AP
* NOS1AP --- RASD1
* RASD1 -> GNAI3 group (GNAI3, GNAI1, GNAI2, GNAO1, GNB1, GNB2, GNB5, GNG3, GNG4, GNG5, GNG7, GNG8, GNG10, GNG11, GNG12, GNG14, GNG13, GNGT1, GNGT2)
* GNAI3 group -> MAPK3/MAPK1 (indirect effect)
* MAPK3/MAPK1 -> RPS6KA5 (phosphorylation)
* RPS6KA5 -> CREB1 (phosphorylation)
* CREB1 => PER1/PER2/PER3; FOS
* ITPR1/ITPR3 is linked to NOS1 via Calcium cation
* RYR1/RYR2/RYR3 is linked to NOS1 via Calcium cation
* L-Glutamate is linked to GRIA1 group (GRIA1, GRIA2, GRIA3, GRIA4) and GRIN1 group (GRIN1, GRIN2A, GRIN2B, GRIN2C, GRIN2D) (relation type not given)
* GRIN1 group is linked to NOS1 via Calcium cation
* GRIN1 group -> CACNA1G/CACNA1H/CACNA1I (indirect effect)
* CACNA1G/CACNA1H/CACNA1I is linked to NOS1 via Calcium cation
* GRIA1 group -> GRIN1 group (indirect effect)
* GRIN1 group -> CACNA1C/CACNA1D (indirect effect)
* CACNA1C/CACNA1D is linked to NOS1 via Calcium cation
* NOS1 is linked to GUCY1A2 group (GUCY1A2, GUCY1A1, GUCY1B1, 138089015 [GUCY1B]) via Nitric oxide
* GUCY1A2 group is linked to PRKG1/PRKG2 via 3',5'-Cyclic GMP
* PRKG1/PRKG2 -> CREB1 (indirect effect)
* ADCYAP1 -> ADCYAP1R1
* ADCYAP1R1 -> GNAS group (GNAS, GNB1, GNB2, GNB5, GNG3, GNG4, GNG5, GNG7, GNG8, GNG10, GNG11, GNG12, GNG14, GNG13, GNGT1, GNGT2, 138091473 [GNAS])
* GNAS group -> ADCY1 group (ADCY1, ADCY2, ADCY3, ADCY4, ADCY5, ADCY6, ADCY7, ADCY8, ADCY9)
* ADCY1 group is linked to PRKACB/PRKACA via 3',5'-Cyclic AMP
* PRKACB/PRKACA -> CREB1 (phosphorylation)
* PRKACB/PRKACA -> RPS6KA5 (indirect effect)
* ADCYAP1R1 -> GNAS/138091473 [GNAS]
* GNAS/138091473 [GNAS] -> ADCY1 group
* GNAS/138091473 [GNAS] -+- GNB1 group (GNB1, GNB2, GNB5, GNG3, GNG4, GNG5, GNG7, GNG8, GNG10, GNG11, GNG12, GNG14, GNG13, GNGT1, GNGT2)
* GNB1 group -> MAPK3/MAPK1 (indirect effect)
* RASD1 -| GNB1 group; PRKACB/PRKACA (indirect effect)
* Melatonin is linked to MTNR1B and MTNR1A (relation type not given)
* MTNR1B -> GNAI1 group (GNAI3, GNAI1, GNAI2, GNB1, GNB2, GNB5, GNG3, GNG4, GNG5, GNG7, GNG8, GNG10, GNG11, GNG12, GNG14, GNG13, GNGT1, GNGT2); GNAQ group (GNAQ, GNB1, GNB2, GNB5, GNG3, GNG4, GNG5, GNG7, GNG8, GNG10, GNG11, GNG12, GNG14, GNG13, GNGT1, GNGT2)
* GNAI1 group -| ADCY1 group
* GNAQ group -> PLCB2 group (PLCB2, PLCB3, PLCB1, PLCB4)
* PLCB2 group is linked to PRKCA/PRKCB/PRKCG via Diacylglycerol
* MTNR1A -> GNAI1 group
* GNAI1 group -> KCNJ3 group (KCNJ3, KCNJ6, KCNJ9, KCNJ5)

Genes
* PER2 (138073740): period circadian protein 2 [K02633]
* PRKCA (138084383): classical protein kinase C alpha type [K02677; EC 2.7.11.13]
* MTNR1A (138079018): melatonin receptor type 1A [K04285]
* MTNR1B (138084464): melatonin receptor type 1B [K04286]
* PRKACB (138071678): protein kinase A [K04345; EC 2.7.11.11]
* PRKACA (138085928): protein kinase A [K04345; EC 2.7.11.11]
* GNG12 (138072746): guanine nucleotide-binding protein G(I)/G(S)/G(O) subunit gamma-12 [K04347]
* GNG14 (138086535): guanine nucleotide-binding protein G(I)/G(S)/G(O) subunit gamma-12 [K04347]
* MAPK3 (138075362): mitogen-activated protein kinase 1/3 [K04371; EC 2.7.11.24]
* MAPK1 (138093481): mitogen-activated protein kinase 1/3 [K04371; EC 2.7.11.24]
* FOS (138072770): proto-oncogene protein c-fos [K04379]
* RPS6KA5 (138074425): ribosomal protein S6 kinase alpha-5 [K04445; EC 2.7.11.1]
* CAMK2B (138080013): calcium/calmodulin-dependent protein kinase (CaM kinase) II [K04515; EC 2.7.11.17]
* CAMK2D (138082126): calcium/calmodulin-dependent protein kinase (CaM kinase) II [K04515; EC 2.7.11.17]
* CAMK2A (138086372): calcium/calmodulin-dependent protein kinase (CaM kinase) II [K04515; EC 2.7.11.17]
* CAMK2G (138087431): calcium/calmodulin-dependent protein kinase (CaM kinase) II [K04515; EC 2.7.11.17]
* GNAO1 (138097169): guanine nucleotide-binding protein G(o) subunit alpha [K04534]
* GNB1 (138090851): guanine nucleotide-binding protein G(I)/G(S)/G(T) subunit beta-1 [K04536]
* GNB2 (138075633): guanine nucleotide-binding protein G(I)/G(S)/G(T) subunit beta-2 [K04537]
* GNB5 (138072712): guanine nucleotide-binding protein subunit beta-5 [K04539]
* GNG3 (138084443): guanine nucleotide-binding protein G(I)/G(S)/G(O) subunit gamma-3 [K04540]
* GNG4 (138087619): guanine nucleotide-binding protein G(I)/G(S)/G(O) subunit gamma-4 [K04541]
* GNG5 (138073295): guanine nucleotide-binding protein G(I)/G(S)/G(O) subunit gamma-5 [K04542]
* GNG7 (138086419): guanine nucleotide-binding protein G(I)/G(S)/G(O) subunit gamma-7 [K04543]
* GNG8 (138097153): guanine nucleotide-binding protein G(I)/G(S)/G(O) subunit gamma-8 [K04544]
* GNG10 (138080834): guanine nucleotide-binding protein G(I)/G(S)/G(O) subunit gamma-10 [K04545]
* GNG11 (138079971): guanine nucleotide-binding protein G(I)/G(S)/G(O) subunit gamma-11 [K04546]
* GNG13 (138077111): guanine nucleotide-binding protein G(I)/G(S)/G(O) subunit gamma-13 [K04547]
* GNGT1 (138080145): guanine nucleotide-binding protein G(T) subunit gamma-T1 [K04548]
* GNGT2 (138084030): guanine nucleotide-binding protein G(I)/G(S)/G(O) subunit gamma-T2 [K04549]
* ADCYAP1R1 (138080045): pituitary adenylate cyclase-activating polypeptide type I receptor [K04587]
* GNAI3 (138073185): guanine nucleotide-binding protein G(i) subunit alpha [K04630]
* GNAI1 (138080483): guanine nucleotide-binding protein G(i) subunit alpha [K04630]
* GNAI2 (138087294): guanine nucleotide-binding protein G(i) subunit alpha [K04630]
* GNAS (138091471): guanine nucleotide-binding protein G(s) subunit alpha [K04632]
* 138091473: guanine nucleotide-binding protein G(s) subunit alpha [K04632]
* GNAQ (138080830): guanine nucleotide-binding protein G(q) subunit alpha [K04634]
* CACNA1C (138078794): voltage-dependent calcium channel L type alpha-1C [K04850]
* CACNA1D (138087199): voltage-dependent calcium channel L type alpha-1D [K04851]
* CACNA1G (138084001): voltage-dependent calcium channel T type alpha-1G [K04854]
* CACNA1H (138075401): voltage-dependent calcium channel T type alpha-1H [K04855]
* CACNA1I (138078114): voltage-dependent calcium channel T type alpha-1I [K04856]
* ITPR1 (138086972): inositol 1,4,5-triphosphate receptor type 1 [K04958]
* ITPR3 (138069408): inositol 1,4,5-triphosphate receptor type 3 [K04960]
* RYR1 (138097089): ryanodine receptor 1 [K04961]
* RYR2 (138087739): ryanodine receptor 2 [K04962]
* RYR3 (138096572): ryanodine receptor 3 [K04963]
* KCNJ3 (138076791): potassium inwardly-rectifying channel subfamily J member 3 [K04997]
* KCNJ5 (138083460): potassium inwardly-rectifying channel subfamily J member 5 [K04999]
* KCNJ6 (138085338): potassium inwardly-rectifying channel subfamily J member 6 [K05000]
* KCNJ9 (138073975): potassium inwardly-rectifying channel subfamily J member 9 [K05002]
* GRIA1 (138086387): glutamate receptor 1 [K05197]
* GRIA2 (138093863): glutamate receptor 2 [K05198]
* GRIA3 (138071212): glutamate receptor 3 [K05199]
* GRIA4 (138092842): glutamate receptor 4 [K05200]
* GRIN1 (138093089): glutamate receptor ionotropic, NMDA 1 [K05208]
* GRIN2A (138075961): glutamate receptor ionotropic, NMDA 2A [K05209]
* GRIN2B (138078243): glutamate receptor ionotropic, NMDA 2B [K05210]
* GRIN2C (138084158): glutamate receptor ionotropic, NMDA 2C [K05211]
* GRIN2D (138096250): glutamate receptor ionotropic, NMDA 2D [K05212]
* ADCYAP1 (138097706): pituitary adenylate cyclase-activating polypeptide [K05262]
* PLCB2 (138074402): phosphatidylinositol phospholipase C, beta [K05858; EC 3.1.4.11]
* PLCB3 (138082666): phosphatidylinositol phospholipase C, beta [K05858; EC 3.1.4.11]
* PLCB1 (138091567): phosphatidylinositol phospholipase C, beta [K05858; EC 3.1.4.11]
* PLCB4 (138091774): phosphatidylinositol phospholipase C, beta [K05858; EC 3.1.4.11]
* CREB1 (138076473): cyclic AMP-responsive element-binding protein 1 [K05870]
* PRKG1 (138070191): cGMP-dependent protein kinase 1 [K07376; EC 2.7.11.12]
* RASD1 (138084047): RAS, dexamethasone-induced Ras-related protein 1 [K07843]
* ADCY1 (138080288): adenylate cyclase 1 [K08041; EC 4.6.1.1]
* ADCY2 (138094475): adenylate cyclase 2 [K08042; EC 4.6.1.1]
* ADCY3 (138072909): adenylate cyclase 3 [K08043; EC 4.6.1.1]
* ADCY4 (138072361): adenylate cyclase 4 [K08044; EC 4.6.1.1]
* ADCY5 (138086099): adenylate cyclase 5 [K08045; EC 4.6.1.1]
* ADCY6 (138079008): adenylate cyclase 6 [K08046; EC 4.6.1.1]
* ADCY7 (138096291): adenylate cyclase 7 [K08047; EC 4.6.1.1]
* ADCY8 (138088430): adenylate cyclase 8 [K08048; EC 4.6.1.1]
* ADCY9 (138076827): adenylate cyclase 9 [K08049; EC 4.6.1.1]
* GUCY1A2 (138092954): guanylate cyclase soluble subunit alpha [K12318; EC 4.6.1.2]
* GUCY1A1 (138093478): guanylate cyclase soluble subunit alpha [K12318; EC 4.6.1.2]
* 138089015: guanylate cyclase soluble subunit beta [K12319; EC 4.6.1.2]
* GUCY1B1 (138093494): guanylate cyclase soluble subunit beta [K12319; EC 4.6.1.2]
* NOS1 (138093560): nitric-oxide synthase, brain [K13240; EC 1.14.13.39]
* NOS1AP (138072870): carboxyl-terminal PDZ ligand of neuronal nitric oxide synthase protein [K16513]
* PRKG2 (138082014): cGMP-dependent protein kinase 2 [K19477; EC 2.7.11.12]
* PRKCB (138077147): classical protein kinase C beta type [K19662; EC 2.7.11.13]
* PRKCG (138095850): classical protein kinase C gamma type [K19663; EC 2.7.11.13]
* PER1 (138084397): period circadian protein 1 [K21944]
* PER3 (138090238): period circadian protein 3 [K21945]

The pathway described above: Circadian entrainment - Capricornis sumatraensis (Sumatran serow)
KEGG pathway csum04713
Class: Organismal Systems > Environmental adaptation
